MapMan bin: Cell wall organisation > pectin > rhamnogalacturonan I > modification and degradation > beta-galactosidase (BGAL)
Species: Oropetium thomaeum
Database: MapMan bin assignment (PLAZA 5.0)
Identifier: 21.3.2.2.3
Parent bin: Cell wall organisation > pectin > rhamnogalacturonan I > modification and degradation

Genes assigned to this bin (12):
Ot_Chr5_gn36196, Ot_Chr3_g25026, Ot_Chr4_g00738, Ot_Chr3_g19580, Ot_Chr5_g05032, Ot_Chr2_g17582, Ot_Chr2_g06528, Ot_Chr4_g00179, Ot_Chr1_g18915, Ot_Chr10_g26465, Ot_Chr9_g14547, Ot_Chr3_gn33736
